# Nucleotide excision repair - Exiguobacterium mexicanum
KEGG pathway emex03420
Organism: Exiguobacterium mexicanum (Prokaryotes > Bacteria > Bacilli > Exiguobacterium)
Genes are placed on KEGG's reference pathway by orthology. The organism may not use every step.
Only part of this genome's gene assignments is listed here.
Class: Genetic Information Processing > Replication and repair

Nucleotide excision repair (NER) is a mechanism to recognize and repair bulky DNA damage caused by compounds, environmental carcinogens, and exposure to UV-light. In humans hereditary defects in the NER pathway are linked to at least three diseases: xeroderma pigmentosum (XP), Cockayne syndrome (CS), and trichothiodystrophy (TTD). The repair of damaged DNA involves at least 30 polypeptides within two different sub-pathways of NER known as transcription-coupled repair (TCR-NER) and global genome repair (GGR-NER). TCR refers to the expedited repair of lesions located in the actively transcribed strand of genes by RNA polymerase II (RNAP II). In GGR-NER the first step of damage recognition involves XPC-hHR23B complex together with XPE complex (in prokaryotes, uvrAB complex). The following steps of GGR-NER and TCR-NER are similar.

Genes:
* ligA (ACNOIU_12825): DNA ligase (NAD+) [K01972; EC 6.5.1.2]
* polA (ACNOIU_05435): DNA polymerase I [K02335; EC 2.7.7.7]
* uvrB (ACNOIU_04415): excinuclease ABC subunit B [K03702]
